UMP biosynthesis via salvage pathway in Sparus aurata

Class: Pyrimidine metabolism. Proteins placed by automatic annotation (unreviewed entries).

Sub-pathway: UMP from uridine
Step 1 of 1: uridine/cytidine kinase (EC 2.7.1.48). Genes: si:ch211-243j20.2 (A0A671U807), uck2b (A0A671UQZ9), uck2a (A0A671UWD4), uckl1a (A0A671VUQ8), uck1 (A0A671WB23), uckl1b (A0A671WK02)
  uridine + ATP = UMP + ADP + H(+) [RHEA:16825]
  cytidine + ATP = CMP + ADP + H(+) [RHEA:24674]
Step 1 of 1: uridine/cytidine kinase (EC 2.7.1.48). Genes: si:ch211-243j20.2 (A0A671U8S4), uck2b (A0A671UQG8), uck2a (A0A671UXF8), uckl1a (A0A671VUK7), uck1 (A0A671W779), uckl1b (A0A671WJB9)
  cytidine + ATP = CMP + ADP + H(+) [RHEA:24674]
  uridine + ATP = UMP + ADP + H(+) [RHEA:16825]

Sub-pathway: uracil from uridine (phosphorylase route)
Step 1 of 1: uridine phosphorylase (EC 2.4.2.3); pyrimidine-nucleoside phosphorylase (EC 2.4.2.2). Genes: LOC115567701 (A0A671WNA1), LOC115566618 (A0A671WNN4), upp2 (A0A671YTZ3)
  uridine + phosphate = alpha-D-ribose 1-phosphate + uracil [RHEA:24388]
